Organism: Rattus rattus
Source: Rat Genome Database Pathway Ontology annotations
Evidence codes: ISO sequence orthology

Genes annotated directly: ISO from SMPDB (52):
Abcc8, Abcc9, Adrb1, Agtr1, Atp1a1, Atp1a3, Atp1b1, Atp1b2, Atp1b3, Atp1b4, Atp2a2, Cacna1c, Cacna1g, Cacna1h, Cacna2d2, Cacnb1, Chrm2, Dlg1, Fxyd2, Hcn4, Itpr1, Kcna5, Kcnd3, Kcne1, Kcne2,
Kcnh2, Kcnip2, Kcnj11, Kcnj2, Kcnj3, Kcnj5, Kcnj8, Kcnk1, Mylk, Plcb1, Pln, Prkaca, Prkar1a, Ryr2, Scn5a, Slc8a1, Snta1, Sntb1, Sntb2, Tnnc1, Tnnc2, Tnni2, Tnni3, Tnnt1, Tnnt3,
Tpm1, Tpm2

Pathway: disopyramide pharmacodynamics pathway
The pathway of disopyramide-target interaction and of the biochemical or physiological responses to drug. The drug is a sodium channel blocker used in the treatment of arrhythmia. Genetic variations can cause differences in the response of the organism to the drug.
Identifier: PW:0002068
Parent terms: is a disopyramide drug pathway
